Mitochondrial Uncoupling

Organism: Schizosaccharomyces pombe
Source: Reactome R-SPO-166187; GO: adaptive thermogenesis (GO:1990845)

Inferred computationally, by protein orthology, from the curated human pathway; names of forms and residue numbers follow that pathway's proteins.

Evidence (PubMed): 16005426, 16098826, 27374330, 15738989, 16604074, 14603310, 14715917, 22524567, 19076430, 34758268, 15111103, 21068725, 15886331

Part of: Aerobic respiration and respiratory electron transport
Sub-pathways:
- Oleoyl-phe metabolism

Steps:

Step 1: AAC1 imports a proton
Reaction: H+ [mitochondrial intermembrane space] → H+ [mitochondrial matrix]
Catalyst: SLC25A5 (anc1) [mitochondrial inner membrane], proton transmembrane transporter activity
Activated by: LCFA(-) [mitochondrial inner membrane]
Negative regulators: ADP [cytosol]
Where:
  LCFA(-) = long-chain fatty acid anion
Evidence (PubMed): 37762012, 34758268, 31341297, 37449547
Follows, from another pathway: Electron transfer from ubiquinol to cytochrome c of complex III (in Respiratory electron transport)

Genes (sub-pathways included) (2): anc1, cps1